Ascorbate and aldarate metabolism - Acinetobacter lanii
KEGG pathway alj00053
Organism: Acinetobacter lanii (Prokaryotes > Bacteria > other Gammaproteobacteria > Acinetobacter)
Genes are placed on KEGG's reference pathway by orthology. The organism may not use every step.
Class: Metabolism > Carbohydrate metabolism

## Reactions
* UDP-glucose => UDP-glucuronate. UDP-glucose + H2O + 2 NAD+ <=> UDP-glucuronate + 2 NADH + 2 H+ (R00286, EC 1.1.1.22). Catalysed by UDPglucose 6-dehydrogenase: G8D99_14990.
* D-Glucuronolactone <=> D-Glucarate. D-Glucuronolactone + NAD+ + 2 H2O <=> D-Glucarate + NADH + H+ (R02957, EC 1.2.1.3). Catalysed by aldehyde dehydrogenase (NAD+): G8D99_09370.
* 2,5-Dioxopentanoate <=> 2-Oxoglutarate. 2,5-Dioxopentanoate + NADP+ + H2O <=> 2-Oxoglutarate + NADPH + H+ (R00264, EC 1.2.1.26, 1.2.1.3). Catalysed by aldehyde dehydrogenase (NAD+): G8D99_09370; 2,5-dioxopentanoate dehydrogenase: G8D99_08125.
* L-Arabinonate <=> 2-Dehydro-3-deoxy-L-arabinonate. L-Arabinonate <=> 2-Dehydro-3-deoxy-L-arabinonate + H2O (R02522, EC 4.2.1.25). Catalysed by L-arabonate dehydrase: G8D99_08140.

## Compounds on the reference map, across all species
Pyruvate; 2-Oxoglutarate; UDP-glucose; Ascorbate; GDP-mannose; myo-Inositol; UDP-glucuronate; D-Glucuronate; D-Arabinose; D-Xylulose 5-phosphate; L-Arabinose; D-Galacturonate; 2,5-Dioxopentanoate; L-Arabinonate; D-Tagaturonate; UDP-D-galacturonate; 3-Dehydro-L-gulonate; D-Arabinono-1,4-lactone; 5-Dehydro-4-deoxy-D-glucarate; 2-Dehydro-3-deoxy-L-arabinonate; L-Gulonate; D-Glucarate; D-Arabinonate; D-Galactarate; L-Gulono-1,4-lactone; Monodehydroascorbate; L-Ribulose 5-phosphate; L-Arabinono-1,4-lactone; L-Galactono-1,4-lactone; 2-Hydroxy-3-oxopropanoate; Threonate; L-Galactose; GDP-L-galactose; D-Glucuronolactone; beta-D-Glucuronoside; 3-Dehydro-L-threonate; L-xylo-Hexulonolactone; L-Xylulose 5-phosphate; 2-Dehydro-3-deoxy-D-xylonate; 2-Dehydro-3-deoxy-D-glucarate; 1-Phospho-alpha-D-galacturonate; (4R,5S)-4,5,6-Trihydroxy-2,3-dioxohexanoate; D-Glucuronate 1-phosphate; L-Xylonate; L-Lyxonate; Dehydroascorbate; Dehydro-D-arabinono-1,4-lactone; 3-Dehydro-L-gulonate 6-phosphate; L-Gulose; L-Gulose 1-phosphate; GDP-L-gulose; beta-L-Galactose 1-phosphate; L-Galactonate; L-Ascorbate 6-phosphate; D-Galactaro-1,5-lactone; D-Galactaro-1,4-lactone; L-Galactono-1,5-lactone

## Related pathways
* Citrate cycle (TCA cycle); Pentose and glucuronate interconversions; Fructose and mannose metabolism; Amino sugar and nucleotide sugar metabolism; Glyoxylate and dicarboxylate metabolism
